Target: Tor1aip1
Organism: Mus musculus (translated from human by orthology)
Evidence: text mining, prediction, high-throughput screens or automatic expansion of pathway diagrams; not curated as such by hand
Identifier: Q921T2
Protein name: Torsin-1A-interacting protein 1

Text-mined or predicted regulation:
Transcription factors without a cited paper, each regulates transcription of Tor1aip1: Cebpa, E2f4, Ets1, Fos, Foxa1, Foxp1, Gata3, Stat1, Tfap2c, Znf263 [PAZAR, DoRothEA confidence D]; Elf5, Esr2, Znf639 [ReMap, DoRothEA confidence D]; Mitf [ARACNe-GTEx, PAZAR, DoRothEA confidence D]; Six5 [ENCODE-proximal]; Spi1 [ENCODE-proximal, PAZAR, DoRothEA confidence D]